Organism: Epilithonimonas hungarica. Proteins placed by automatic annotation (unreviewed entries).

Sub-pathway: UDP-alpha-D-glucuronate from UDP-alpha-D-glucose
Step 1 of 1: UDP-glucose 6-dehydrogenase (EC 1.1.1.22). Genes: SAMN05421825_0153 (A0A1G7FMJ1)
  UDP-alpha-D-glucose + 2 NAD(+) + H2O = UDP-alpha-D-glucuronate + 2 NADH + 3 H(+) [RHEA:23596]

Pathway: UDP-alpha-D-glucuronate biosynthesis (nucleotide-sugar biosynthesis) in Epilithonimonas hungarica.
